MapMan bin: External stimuli response > virus > tobamovirus multiplication > replication host factor (TOM1)
Species: Vaccinium macrocarpon
Database: MapMan bin assignment (PLAZA 5.0)
Identifier: 26.11.2.1
Parent bin: External stimuli response > virus > tobamovirus multiplication

Genes assigned to this bin (3):
- vmacro03696
- vmacro10789
- vmacro19934
